UDP-α-D-galacturonate biosynthesis II (from D-galacturonate)

Organism: Humulus lupulus
Source: HopCyc enzyme list, placed on PMN pathways by enzyme name (computationally predicted pathway/genome database)

Reaction steps:
1. aldehydo-D-galacturonate <=> D-galactopyranuronate (RXN-14753; spontaneous)
2. D-galactopyranuronate + ATP => H+ + α-D-galacturonate 1-phosphate + ADP (EC 2.7.1.44; GALACTURONOKINASE-RXN)
   enzyme: D-galacturonokinase, encoded by 002472F.G12, 000098F.G49
3. H+ + α-D-galacturonate 1-phosphate + UTP => UDP-α-D-galacturonate + diphosphate (RXN-3)
   no enzyme is linked to this step in the database

Genes (2): 002472F.G12, 000098F.G49

Identifier: PWY-4
Synonyms: UDP-D-galacturonate biosynthesis (salvage pathway)
Pathway class: UDP-sugar Biosynthesis
Linked pathways: UDP-α-D-galacturonate -> homogalacturonan biosynthesis
Evidence in the reference record: experimental
References: PMID 14479162, 13752745, 14479161

Summary (from the reference record of this pathway):
General Information: Galacturonate (GalA) is a major sugar residue of plant pectic polysaccharides and a minor component of some plant arabinogalactan proteins (Darvill et al., 1980; Yates et al., 1996). GalA is also found in various cell-surface polysaccharides of different Gram negative bacteria (for review see [PMID 15563616]). The existence of GalA is not restricted to Gram-negative bacteria being present in the capsular polysaccharide of the Gram-positive human pathogen type-I Streptococcus pneumoniae, as well as in certain polysaccharides of the Cyanobacterium spp.. The synthesis of GalA-containing polymers requires UDP-α-D-galacturonate (UDP-GalA). The formation of UDP-D-GalA occurs via two routes: a) a salvage pathway leading to the formation of UDP-D-GalA from free galacturonate (this pathway), and b) a de novo synthesis route involving the epimerisation of UDP-D-glucuronate by a UDP-D-glucuronate 4-epimerase (UDP-α-D-galacturonate biosynthesis I (from UDP-D-glucuronate)). In plants, the primary role of the sugar salvage pathways is presumed to be in the recycling of sugars derived from the turnover of macromolecules such as polysaccharides, galactolipids and proteoglycans, which have sugar components. Key Notes on the Enzymes: The galacturonokinase and UDP-D-galacturonate pyrophosphorylase activities characterizing this pathway have been found in plants from extracts of Phaseolus aureus; unfortunately, further enzymatic characterization is not available at this time.
